Organism: Brassica rapa
Source: PlantRegMap (part 2 of 2)

Genes with the motif in their promoter, continued:
LOC103872090, LOC103870819, LOC103841017, LOC103852484, LOC103829367, LOC103842665, LOC103872082, LOC103846874, LOC103838724, LOC103832073, LOC103840552, LOC103868913, LOC103867180, LOC103837031, LOC103829428, LOC103834853, LOC103857944, LOC103834515, LOC103868809, LOC103865932, LOC103866666, LOC103831710, LOC103849034, LOC103864101, LOC103856320,
LOC103856046, LOC103855999, LOC103858473, LOC103843881, LOC103873010, LOC103839633, LOC103853789, LOC103829014, LOC103859923, LOC103845011, LOC103829662, LOC103873529, LOC103840411, LOC103854076, LOC103874751, LOC103843725, LOC103836740, LOC103872462, LOC103870908, LOC103872924, LOC103832483, LOC103866431, LOC103865987, LOC103843866, LOC103848062,
LOC103841262, LOC103855350, LOC103829321, LOC103867480, LOC103854202, LOC103836575, LOC103836016, LOC103865540, LOC103862436, LOC103862463, LOC103853825, LOC103854632, LOC103844234, LOC103830307, LOC103872005, LOC103847506, LOC103859883, LOC103842559, LOC103856646, LOC103828582, LOC103832918, LOC103832833, LOC103844178, LOC103846300, LOC103871623,
LOC103863057, LOC103864688, LOC103842044, LOC103872202, LOC103834947, LOC103871224, LOC103848941, LOC103831866, LOC103857495, LOC103867110, LOC103842669, LOC103853707, TRNAM-CAU, LOC103857877, LOC103846318, LOC103833953, LOC103838525, LOC103854283, LOC103861575, LOC103839005, LOC103827645, LOC103839400, LOC103851978, LOC103851325, LOC103853681,
LOC103848063, LOC103840967, LOC103850005, LOC103837198, LOC103849860, LOC103836033, LOC103867377, LOC103860068, LOC103836133, LOC103862377, TRNAS-CGA, LOC103831631, LOC103831756, LOC103857400, LOC103852834, LOC103835317, LOC103830029, LOC103867674, LOC103831595, LOC103871423, LOC103873071, LOC103868806, LOC103833555, LOC103858650, LOC103840580,
LOC103873318, LOC103847596, LOC103831100, LOC103872527, LOC103841296, LOC103831242, LOC103846052, LOC103853795, LOC103837886, LOC103839129, LOC103841286, LOC103853101, LOC103839567, LOC103871496, LOC103830417, LOC103850090, LOC103874917, LOC103851066, LOC103840067, LOC103834656, LOC103862890, LOC103845175, LOC103829347, LOC103837651, LOC103875379,
LOC103863404, LOC103846630, LOC103862344, LOC103845461, LOC103861631, LOC103862778, LOC103861311, LOC103852775, LOC103852918, LOC103873076, LOC103855232, LOC103836156, LOC103845593, LOC103844686, LOC103842448, LOC103874881, LOC103841989, LOC103859690, LOC103854806, LOC103870037, LOC103861358, LOC103839909, LOC103869951, LOC103867442, LOC103849138,
LOC103855586, LOC103838147, LOC103851560, LOC103853367, LOC103831560, LOC103840171, LOC103830661, LOC103850951, LOC103842157, LOC103850941, LOC103848961, LOC103872305, LOC103868269, LOC103846875, LOC103847397, LOC103847153, LOC103860867, LOC103851188, LOC103830845, LOC103838623, LOC103842535, LOC103860833, LOC103857200, LOC103837260, LOC103832562,
LOC103855665, LOC103865885, LOC103867186, LOC103857066, LOC103842441, LOC103835407, LOC103837396, LOC103847336, LOC103842595, LOC103855813, LOC103858550, LOC103835760, LOC103850812, LOC103845249, LOC103839885, LOC103843262, LOC103861831, LOC103828178, LOC103875208, LOC103870807, LOC103835186, LOC103872710, LOC103833578, LOC103872559, LOC103854382,
LOC103838914, LOC103841065, LOC103857258, LOC103855407, LOC103866271, LOC103848673, LOC103867092, LOC103835341, LOC103856366, LOC103841996, LOC103839445, LOC103863088, LOC103828085, LOC103848993, LOC103870998, LOC103832441, LOC103865403, LOC103852991, LOC103865264, LOC103830041, LOC103839354, LOC103830707, LOC103869693, LOC103868379, LOC103870046,
LOC103837455, LOC103875330, LOC103867540, LOC103846943, LOC103851232, LOC103841075, LOC103855408, LOC103867033, LOC103863108, LOC103874031, LOC103834861, LOC103860615, LOC103850994, LOC103874244, LOC103863500, LOC103871644, LOC103855253, TRNAC-GCA, LOC103853338, LOC103861110, LOC103859265, LOC103870783, LOC103832136, LOC103875312, LOC103841014,
LOC103839015, LOC103842481, LOC103862018, LOC103863388, LOC103869615, LOC103861474, LOC103872430, LOC103827844, LOC103844936, LOC103849213, LOC103841408, LOC103866230, LOC103861853, LOC103844388, LOC103847073, LOC103832579, LOC103837348, LOC103852164, LOC103842694, LOC103864707, LOC103847074, LOC103833964, LOC103869824, LOC103867683, LOC103859880,
LOC103853087, LOC103846856, LOC103850030, LOC103873576, LOC103860836, LOC103858074, LOC103845999, LOC103829409, LOC103844371, LOC103869667, LOC103832213, LOC103860297, LOC103863975, LOC103828657, LOC103857274, LOC103833991, LOC103872802, LOC103862327, LOC103843940, LOC103837689, LOC103838016, LOC103843642, LOC103852120, LOC103855346, LOC103833864,
LOC103845797, LOC103872705, LOC103831796, LOC103849131, LOC103853031, LOC103835820, LOC103874264, LOC103835346, LOC103832901, LOC103853723, TRNAA-UGC, LOC103839921, LOC103872499, LOC103875264, LOC103851633, LOC103866893, LOC103831957, LOC103852715, LOC103847329, LOC103834981, LOC103866432, LOC103841487, LOC103845233, LOC103828079, LOC103830247,
LOC103854215, LOC103837110, LOC103852452, LOC103873485, LOC103864328, LOC103847147, LOC103848161, LOC103830578, LOC103830136, LOC103871429, LOC103865364, LOC103868011, LOC103861269, LOC103874895, LOC103856211, LOC103832689, LOC103858164, LOC103840584, LOC103841019, LOC103829500, LOC103852376, LOC103859635, LOC103873639, LOC103869534, LOC103871513,
LOC103844467, LOC103832058, LOC103853796, LOC103859178, LOC103872247, LOC103851681, LOC103872167, LOC103870948, LOC103854898, LOC103869979, LOC103854270, LOC103834868, LOC103858861, LOC103828433, LOC103870573, LOC103851896, LOC103834171, LOC103840669, LOC103833048, LOC103834649, LOC103833126, LOC103872730, LOC103828596, LOC103830875, LOC103855829,
LOC103858996, LOC103828997, LOC103837518, LOC103862615, LOC103832639, LOC103835533, LOC103868129, LOC103829536, LOC103836489, LOC103859542, LOC103853211, LOC103857886, LOC103838128, LOC103840205, LOC103852042, LOC103873943, LOC103861573, LOC103831594, LOC103852211, LOC103845474, LOC103859125, LOC103831029, LOC103858039, LOC103846832, LOC103864777,
LOC103847250, LOC103844492, LOC103844756, LOC103863421, LOC103858226, LOC103845717, LOC103868085, LOC103830472, LOC103855334, LOC103835314, LOC103827524, LOC103861663, LOC103872288, LOC103828263, LOC103865170, LOC103834282, LOC103871470, LOC103847511, LOC103846780, LOC103838288, LOC103869342, LOC103842414, LOC103858160, LOC103858549, LOC103835203,
LOC103829747, LOC103848970, LOC103859491, LOC103843381, LOC103839263, LOC103870940, LOC103841131, LOC103834088, LOC103865349, LOC103860669, LOC103857466, LOC103856605, LOC103854489, LOC103870401, LOC103854861, LOC103856270, LOC103863722, TRNAG-GCC, LOC103855236, LOC103840385, LOC103855443, LOC103829050, LOC103862788, LOC103861051, LOC103839762,
LOC103867505, LOC103843394, LOC103846331, LOC103830965, LOC103841159, LOC103864261, LOC103868210, LOC103839824, LOC103859773, LOC103869630, LOC103839166, LOC103834592, LOC103843469, LOC103845780, LOC103849638, LOC103832270, LOC103834500, LOC103843464, LOC103832943, LOC103867518, LOC103870946, LOC103834190, LOC103868789, LOC103843662, LOC103869919,
LOC103851505, LOC103854867, LOC103846914, LOC103846790, LOC103835472, LOC103828800, LOC103854969, LOC103850494, LOC103866345, LOC103869908, LOC103856390, LOC103841241, LOC103249159, LOC103862826, LOC103836082, LOC103832022, LOC103843514, LOC103861234, LOC103846561, LOC103833641, LOC103834115, LOC103859441, LOC103862350, LOC103836697, LOC103832974,
LOC103865334, LOC103828830, LOC103841596, LOC103852309, LOC103865470, LOC103867087, LOC103874486, LOC103873522, LOC103851843, LOC103856554, LOC103848709, LOC103852622, LOC103855282, LOC103857757, LOC103830254, LOC103868850, LOC103858685, LOC103832997, LOC103874975, LOC103830026, LOC103844942, LOC103829458, LOC103838165, LOC103853917, LOC103866094,
LOC103868128, LOC103833547, LOC103853875, LOC103874146, LOC103866306, LOC103843565, LOC103833203, LOC103866872, LOC103869703, LOC103866399, LOC103840181, LOC103865484, LOC103868918, LOC103827665, LOC103863453, LOC103838995, LOC103829337, LOC103837083, LOC103838951, LOC103840773, LOC103875396, LOC103828912, LOC103860778, LOC103872343, LOC103841161,
LOC103848869, LOC103862930, LOC103869372, LOC103855785, LOC103873024, LOC103862019, LOC103853797, LOC103867454, LOC103874185, LOC103842497, LOC103838139, LOC103858791, LOC103840481, LOC103844775, LOC103856894, LOC103849865, LOC103862751, LOC103857448, LOC103849579, LOC103861224, LOC103864981, LOC103828105, LOC103875424, LOC103827806, LOC103849793,
LOC103848623, LOC103873326, LOC103846941, LOC103874490, LOC103868901, LOC103831887, LOC103852922, LOC103848577, LOC103830423, LOC103873919, LOC103839668, LOC103862337, LOC103855561, LOC103857755, LOC103859307, LOC103843131, LOC103846397, TRNAI-AAU, LOC103846357, LOC103829593, LOC103855298, LOC103836128, LOC103842584, LOC103831368, LOC103836225,
LOC103867839, LOC103859846, LOC103853150, LOC103849863, LOC103848559, LOC103858185, LOC103861616, LOC103867167, LOC103835583, LOC103858378, LOC103839852, LOC103851881, LOC103835863, LOC103853138, LOC103861098, LOC103856740, LOC103858829, LOC103837014, LOC103834636, LOC103856353, LOC103873629, LOC103860280, LOC103862733, LOC103852554, LOC103829198,
LOC103869941, LOC103868648, LOC103873837, LOC103855936, LOC103840372, LOC103850793, LOC103875160, LOC103834770, LOC103863780, LOC103872349, LOC103838232, LOC103831847, LOC103851572, LOC103833327, LOC103846142, LOC103871384, LOC103839791, LOC103873277, LOC103850069, LOC103863928, LOC103836097, LOC103832732, LOC103851068, LOC103863988, LOC103860643,
LOC103870190, LOC103831530, LOC103830340, LOC103832713, LOC103874297, LOC103837349, LOC103837634, LOC103854514, LOC103864486, LOC103831830, LOC103867779, LOC103846147, LOC103858995, LOC103868314, LOC103853830, LOC103839711, LOC103829811, LOC103859641, LOC103845594, LOC103872994, LOC103854794, LOC103833795, LOC103833424, LOC103869099, LOC103828537,
LOC103870939, LOC103837869, LOC103835677, LOC103868945, LOC103857040, LOC103869216, LOC103836987, LOC103838672, LOC103842104, LOC103865542, LOC103843576, LOC103832337, LOC103844958, LOC103835330, LOC103865869, LOC103868066, LOC103861714, LOC103869595, LOC103849427, LOC103846070, LOC103835298, LOC103865152, LOC103828398, LOC103869572, LOC103875226,
LOC103863386, LOC103831610, LOC103841130, LOC103845137, LOC103842013, LOC103830124, LOC103844233, LOC103861934, LOC103855988, LOC103837613, LOC103834204, LOC103854445, LOC103833388, LOC103861769, LOC103860837, LOC103829781, LOC103842620, LOC103873630, LOC103864110, LOC103843631, LOC103840500, LOC103846148, LOC103855248, LOC103866427, LOC103869421,
LOC103847770, LOC103827642, LOC103829498, LOC103852802, LOC103872514, LOC103859904, LOC103854557, LOC103843447, LOC103847576, LOC103872378, LOC103831784, LOC103866706, LOC103845364, LOC103854971, LOC103837334, LOC103860921, LOC103862472, LOC103861500, LOC103865604, LOC103857045, LOC103857018, LOC103838167, LOC103860842, LOC103835503, LOC103858285,
LOC103871577, LOC103872357, LOC103832762, LOC103873246, LOC103864550, LOC103871136, LOC103846455, LOC103857186, LOC103848180, LOC103862983, LOC103861735, LOC103858029, LOC103830478, LOC103863788, LOC103829165, LOC103832072, LOC103847691, LOC103859510, LOC103839141, LOC103850530, LOC103866665, LOC103868373, LOC103833370, LOC103850305, LOC103864318,
LOC103874522, LOC103846871, LOC103830785, LOC103874994, LOC103855106, LOC103865688, LOC103849956, LOC103835836, LOC103850593, LOC103828031, LOC103864755, LOC103831309, LOC103839955, LOC103850155, LOC103869849, LOC103866898, LOC103852900, LOC103842649, LOC103839138, LOC103832521, LOC103847505, LOC103835626, LOC103846648, LOC103869720, LOC103852585,
LOC103841956, LOC103855634, LOC103840142, LOC103832588, LOC103847655, LOC103842523, LOC103852596, LOC103840733, LOC103843878, LOC103844152, LOC103848172, LOC103863505, LOC103860714, LOC103837158, LOC103843919, LOC103840314, LOC103847274, LOC103840162, LOC103869929, LOC103835219, LOC103861564, LOC103873274, LOC103830511, LOC103855351, LOC103851643,
LOC103837741, LOC103831522, LOC103847161, LOC103854159, LOC103840487, LOC103862099, LOC103832437, LOC103863082, LOC103868720, LOC103841134, LOC103868499, LOC103840710, LOC103835392, LOC103835974, LOC103831977, LOC103845518, LOC103862298, LOC103851594, LOC103859099, LOC103838125, LOC103837359, LOC103873749, LOC103860812, LOC103828784, LOC103861552,
LOC103874825, LOC103849651, LOC103865105, LOC103862496, LOC103856923, LOC103856922, LOC103864279, LOC103846695, LOC103873745, LOC103864985, LOC103832182, LOC103840412, LOC103858948, LOC103835827, LOC103837299, LOC103829847, LOC103830031, LOC103841316, LOC103834093, LOC103833329, LOC103865709, LOC103840066, LOC103836797, LOC103870409, LOC103869416,
LOC103831474, LOC103859073, LOC103838138, LOC103847422, LOC103873189, LOC103841570, LOC103862220, LOC103849251, LOC103837069, LOC103847725, LOC103840002, LOC103842401, LOC103842570, LOC103829357, LOC103829041, LOC103841148, LOC103855672, LOC103829589, LOC103868860, LOC103867285, LOC103849242, TRNAL-CAA, LOC103875378, LOC103847229, LOC103868359,
LOC103829105, LOC103830278, LOC103829601, LOC103844701, LOC103828429, LOC103874644, LOC103841214, LOC103838512, LOC103834894, LOC103872321, LOC103845875, LOC103846137, LOC103851452, LOC103836817, LOC103861876, LOC103867094, LOC103844831, LOC103863119, LOC103848826, LOC103869497, LOC103843390, LOC103866329, LOC103874363, LOC103860932, LOC103833540,
LOC103859414, LOC103845813, LOC103875193, LOC103830576, LOC103844191, LOC103874685, LOC103858881, LOC103841640, LOC103867421, LOC103867457, LOC103868498, LOC103859814, LOC103857494, LOC103873774, LOC103869002, LOC103842657, LOC103861819, LOC103869100, LOC103835908, LOC103844051, LOC103850117, LOC103875098, LOC103853164, LOC103841804, LOC103875248,
LOC103843036, LOC103855205, LOC103841112, LOC103859415, LOC103869422, LOC103842858, LOC103836837, LOC103848286, LOC103857983, LOC103829432, LOC103846721, LOC103834635, LOC103832488, LOC103838541, LOC103862766, LOC103850169, LOC103833706, LOC103864419, LOC103871009, LOC103855123, LOC103873023, LOC103866844, LOC103873818, LOC103867021, LOC103863852,
LOC103834446, LOC103867455, LOC103869445, LOC103869861, LOC103863914, LOC103868693, LOC103842048, LOC103853344, LOC103841217, LOC103852564, LOC103873004, LOC103859319, LOC103846327, LOC103855649, LOC103850191, LOC103866093, LOC103874562, LOC103828555, LOC103870585, LOC103870430, LOC103853330, LOC103849918, LOC103853195, LOC103869441, LOC103870547,
LOC103850602, LOC103846425, LOC103857785, LOC103862829, LOC103865215, LOC103861473, LOC103835531, LOC103874351, LOC103868793, LOC103866884, LOC103875241, LOC103830076, LOC103860382, LOC103837752, LOC103867733, LOC103857139, LOC103872497, LOC103835868, LOC103874259, LOC103832216, LOC103874418, LOC103862166, LOC103858242, LOC103844849, LOC103849879,
LOC103869669, LOC103857815, LOC103842082, LOC103854300, LOC103872169, LOC103843314, LOC103875218, LOC103848377, LOC103844030, LOC103838582, LOC103870263, LOC103831542, LOC103861837, LOC103849083, LOC103865241, LOC103834829, LOC103844424, LOC103829733, LOC103851414, LOC103845344, LOC103848571, MIR164A, LOC103872429, LOC103851378, LOC103835988,
LOC103831997, LOC103869326, LOC103856327, LOC103851189, LOC103857350, LOC103841921, LOC103848836, LOC103848168, LOC103836924, LOC103863555, LOC103855900, LOC103859090, LOC103835899, LOC103872615, LOC103836202, LOC103864160, LOC103847102, LOC103868426, LOC103870125, LOC103870065, LOC103861539, LOC103838427, LOC103830979, LOC103858961, LOC103870142,
LOC103855981, LOC103834813, LOC103830833, LOC103869656, LOC103866242, LOC103871063, LOC103846354, LOC103843550, LOC103852841, LOC103861140, LOC103833058, LOC103840790, LOC103836429, LOC103843288, LOC103857231, LOC103827630, LOC103848177, LOC103860777, LOC103865582, LOC103851796, LOC103848725, LOC103862112, LOC103863707, LOC103839737, LOC103857572,
LOC103865687, LOC103833756, LOC103869745, LOC103853163, LOC103875329, LOC103867187, LOC103839760, LOC103831229, LOC103852103, LOC103869945, LOC103839315, LOC103831553, LOC103847393, LOC103842961, LOC103835621, LOC103847432, LOC103843020, LOC103863020, LOC103858284, LOC103846614, LOC103854395, LOC103841152, LOC103871939, LOC103844022, LOC103870162,
LOC103837684, LOC103841132, LOC103875184, LOC103874973, LOC103837560, LOC103832434, LOC103853432, LOC103828106, LOC103848364, LOC103843530, LOC103866931, LOC103836130, LOC103849212, LOC103856213, LOC103857567, LOC103840854, LOC103861777, LOC103846718, LOC103832327, LOC103845227, LOC103837607, LOC103868344, LOC103870321, LOC103873267, LOC103867893,
LOC103860869, LOC103840550, LOC103846380, LOC103833060, LOC103854429, LOC103855915, LOC103843754, LOC103836347, LOC103855426, LOC103841001, LOC103834051, LOC103845926, LOC103840656, LOC103847037, LOC103872212, LOC103861712, LOC103835817, LOC103841891, LOC103871674, LOC103836096, LOC103867269, LOC103832991, LOC103843763, LOC103829559, LOC103858617,
LOC103837029, LOC103832316, LOC103870518, LOC103839540, LOC103862979, LOC103835152, LOC103864132, LOC103829229, LOC103845955, LOC103858581, LOC103865287, LOC103841232, LOC103827913, LOC103865647, LOC103866920, LOC103875028, LOC103850543, LOC103834766, LOC103830311, LOC103861516, LOC103860856, LOC103844491, LOC103870469, LOC103855745, LOC103831868,
LOC103845104, LOC103855065, LOC103846799, LOC103872751, LOC103851490, LOC103855997, LOC103849461, LOC103831725, LOC103860885, LOC103857465, LOC103829720, LOC103846948, LOC103861135, LOC103840295, LOC103863768, LOC103840128, LOC103858556, LOC103856831, LOC103861055, LOC103860076, LOC103841475, LOC103862086, LOC103856136, LOC103828511, LOC103869731,
LOC103847840, LOC103856918, LOC103841919, LOC103872595, LOC103874918, LOC103851973, LOC103844998, LOC103846448, LOC103860642, LOC103862213, LOC103853698, LOC103858410, LOC103872371, LOC103830819, LOC103839327, LOC103854538, LOC103870757, LOC103835696, LOC103854553, LOC103860469, LOC103829188, LOC103851039, LOC103873640, LOC103856851, LOC103845779,
LOC103856976, LOC103839458, LOC103827527, LOC103827981, LOC103861859, LOC103834761, LOC103844164, LOC103844943, LOC103849323, LOC103864921, LOC103861082, LOC103850519, LOC103831342, LOC103828968, LOC103853625, LOC103830510, LOC103832329, LOC103845272, LOC103841127, LOC103859450, TRNAY-GUA, LOC103846326, LOC103841879, LOC103840575, LOC103835669,
LOC103845304, LOC103840877, LOC103848153, LOC103871967, LOC103840592, LOC103837558, LOC103838614, LOC103850774, LOC103873838, LOC103862450, LOC103839602, LOC103866149, LOC103843910, LOC103851098, LOC103867933, LOC103873036, LOC103842257, LOC103843939, LOC103846906, LOC103848201, LOC103834852, LOC103860697, LOC103871601, LOC103874962, LOC103865925,
LOC103860588, LOC103846867, LOC103844062, LOC103850126, LOC103837078, LOC103846020, LOC103850962, LOC103853742, LOC103869010, LOC103852555, LOC103853319, LOC103862061, LOC103836206, LOC103861555, LOC103841047, LOC103831370, LOC103857467, LOC103848428, LOC103833181, LOC103851145, LOC103871841, LOC103852743, LOC103872797, LOC103844017, LOC103841726,
LOC103856809, LOC103854643, LOC103853090, LOC103866817, LOC103859586, LOC103873567, LOC103865464, LOC103875207, LOC103861748, LOC103858963, LOC103847390, LOC103856418, LOC103858598, LOC103854985, LOC103864267, LOC103857007, LOC103827889, LOC103872434, LOC103862958, LOC103871122, LOC103832880, LOC103855543, LOC103850171, LOC103862278, LOC103836433,
LOC103834753, LOC103866544, LOC103864773, LOC103870010, LOC103865845, LOC103856375, LOC103830179, LOC103835990, LOC103830606, LOC103860085, LOC103861572, LOC103850339, LOC103843168, LOC103866231, LOC103850296, LOC103829037, LOC103859587, LOC103872692, LOC103865199, LOC103844721, LOC103836491, LOC103833651, LOC103850466, LOC103861287, LOC103854532,
LOC103862458, LOC103841077, LOC103874692, LOC103828930, LOC103850264, LOC103864919, LOC103874198, LOC103869578, LOC103874584, LOC103849295, LOC103837253, LOC103868380, LOC103837686, LOC103866673, LOC103840721, LOC103865529, LOC103870539, LOC103844453, LOC103855151, LOC103864412, LOC103873932, LOC103834786, LOC103860604, LOC103848448, LOC103857940,
LOC103872901, LOC103836742, LOC103832501, LOC103860926, LOC103839144, LOC103850197, LOC103863121, LOC103838182, LOC103833880, LOC103863723, LOC103846282, LOC103829758, LOC103837570, LOC103839789, LOC103844281, LOC103845311, LOC103839310, LOC103871591, LOC103835856, LOC103836604, LOC103854533, LOC103829308, LOC103865678, LOC103874203, LOC103863228,
LOC103868940, LOC103838310, LOC103873595, LOC103865620, LOC103850803, LOC103851135, LOC103839903, LOC103837484, LOC103828653, LOC103856937, LOC103868691, LOC103865460, LOC103871228, LOC103842430, LOC103852155, LOC103857756, LOC103860200, LOC103840936, LOC103845056, LOC103830879, LOC103832311, LOC103860590, LOC103873577, LOC103868345, LOC103850143,
LOC103836220, LOC103828621, LOC103866448, LOC103842666, LOC103846697, LOC103860441, LOC103868979, LOC103835354, LOC103861923, LOC103831203, LOC103858884, LOC103843965, LOC103863491, LOC103853300, LOC103863393, LOC103857883, LOC103865356, LOC103869411, LOC103866573, LOC103850067, LOC103845213, TRNAI-UAU, LOC103855448, LOC103853726, LOC103872077,
LOC103868205, LOC103867056, LOC103857678, LOC103858207, LOC103837729, LOC103873062, LOC103862790, LOC103831683, LOC103839768, LOC103848887, LOC103840454, LOC103839119, LOC103840488, LOC103847218, LOC103854206, LOC103851300, LOC103857140, LOC103829651, LOC103856232, LOC103861989, LOC103834053, LOC103871842, LOC103869501, LOC103836442, LOC103864553,
LOC103858968, LOC103869890, LOC103842601, LOC103867010, LOC103842138, LOC103836871, LOC103841592, LOC103828970, LOC103871410, LOC103850651, LOC103863512, LOC103866554, LOC103832859, LOC103866380, LOC103855278, LOC103873648, LOC103832519, LOC103850153, LOC103834253, LOC103853418, LOC103861091, LOC103829120, LOC103864023, LOC103863920, LOC103856895,
LOC103866854, LOC103869550, LOC103849859, LOC103861713, LOC103836011, LOC103834743, LOC103869677, LOC103833807, LOC103834603, LOC103871694, LOC103841270, LOC103873294, LOC103839352, LOC103856957, LOC103855135, LOC103855394, LOC103833154, LOC103857078, LOC103839088, LOC103836057, LOC103868841, LOC103863107, LOC103875267, LOC103833582, LOC103869727,
LOC103867608, LOC103829394, LOC103833735, LOC103839488, LOC103846694, LOC103836412, LOC103830224, LOC103861927, LOC103832494, LOC103846557, LOC103842658, LOC103830498, LOC103835461, LOC103870574, LOC103848273, LOC103873112, LOC103872320, LOC103835301, LOC103839788

Regulon: LOC103828768 targets
